One subsystem of AGORA2 Klebsiella oxytoca CAV1099, a genome-scale metabolic model of Klebsiella oxytoca CAV1099, version 2.01: 15 reactions and 14 genes.
Reactions are grouped by the subsystem they have in other AGORA2 strains.

1. ATP phosphoribosyltransferase, EC 2.4.2.17
   ATP + 5-Phospho-alpha-D-ribose 1-diphosphate → Diphosphate + 1-(5-Phosphoribosyl)-ATP  (cytoplasm)
   Genes: Klebsiella_oxytoca_CAV1099__.RAST.CDS.5616

2. phosphoribosyl-ATP pyrophosphatase, EC 3.6.1.31
   H2O + 1-(5-Phosphoribosyl)-ATP → H+ + Diphosphate + 1-(5-Phosphoribosyl)-AMP  (cytoplasm)
   Genes: Klebsiella_oxytoca_CAV1099__.RAST.CDS.5609 and Klebsiella_oxytoca_CAV1099__.RAST.CDS.5609

3. phosphoribosyl-AMP cyclohydrolase, EC 3.5.4.19
   H2O + 1-(5-Phosphoribosyl)-AMP → 1-(5-Phosphoribosyl)-5-[(5-phosphoribosylamino)methylideneamino]imidazole-4-carboxamide  (cytoplasm)
   Genes: Klebsiella_oxytoca_CAV1099__.RAST.CDS.5609 and Klebsiella_oxytoca_CAV1099__.RAST.CDS.5609

4. 1-(5-phosphoribosyl)-5-[(5-phosphoribosylamino)methylideneamino)imidazole-4-carboxamide isomerase, EC 5.3.1.16
   1-(5-Phosphoribosyl)-5-[(5-phosphoribosylamino)methylideneamino]imidazole-4-carboxamide ⇌ 5-[(5-phospho-1-deoxyribulos-1-ylamino)methylideneamino]-1-(5-phosphoribosyl)imidazole-4-carboxamide  (cytoplasm)
   Genes: Klebsiella_oxytoca_CAV1099__.RAST.CDS.5611

5. Imidazole-glycerol-3-phosphate synthase, EC 2.4.2.-
   L-glutamine + 5-[(5-phospho-1-deoxyribulos-1-ylamino)methylideneamino]-1-(5-phosphoribosyl)imidazole-4-carboxamide → 5-Amino-1-(5-Phospho-D-ribosyl)imidazole-4-carboxamide + D-erythro-1-(Imidazol-4-yl)glycerol 3-phosphate + L-glutamate + H+  (cytoplasm)
   Genes: Klebsiella_oxytoca_CAV1099__.RAST.CDS.5610 and Klebsiella_oxytoca_CAV1099__.RAST.CDS.5612

6. imidazoleglycerol-phosphate dehydratase, EC 4.2.1.19
   D-erythro-1-(Imidazol-4-yl)glycerol 3-phosphate → H2O + 3-(Imidazol-4-yl)-2-oxopropyl phosphate  (cytoplasm)
   Genes: Klebsiella_oxytoca_CAV1099__.RAST.CDS.5613

7. Histidinol-phosphate aminotransferase (EC 2.6.1.9)
   2-Oxoglutarate + L-Histidinol phosphate ⇌ L-glutamate + 3-(Imidazol-4-yl)-2-oxopropyl phosphate  (cytoplasm)
   Genes: Klebsiella_oxytoca_CAV1099__.RAST.CDS.5614 and unknown gene

8. histidinol-phosphatase, EC 3.1.3.15
   H2O + L-Histidinol phosphate → L-Histidinol + phosphate  (cytoplasm)
   Genes: Klebsiella_oxytoca_CAV1099__.RAST.CDS.5613

9. L-histidinol:NAD+ oxidoreductase
   L-Histidinol + NAD+ ⇌ H+ + L-Histidinal + NADH  (cytoplasm)
   Genes: Klebsiella_oxytoca_CAV1099__.RAST.CDS.5615

10. L-histidinal:NAD+ oxidoreductase
   H2O + L-Histidinal + NAD+ → 2 H+ + L-histidine + NADH  (cytoplasm)
   Genes: Klebsiella_oxytoca_CAV1099__.RAST.CDS.5615

11. Histidase, EC 4.3.1.3
   L-histidine → Ammonium + Urocanate  (cytoplasm)
   Genes: Klebsiella_oxytoca_CAV1099__.RAST.CDS.1640

12. Urocanase, EC 4.2.1.49
   H2O + Urocanate → 4-Imidazolone-5-propanoate  (cytoplasm)
   Genes: Klebsiella_oxytoca_CAV1099__.RAST.CDS.1641

13. Imidazolonepropionase, EC 3.5.2.7
   4-Imidazolone-5-propanoate + H2O → N-Formimidoyl-L-glutamate + H+  (cytoplasm)
   Genes: Klebsiella_oxytoca_CAV1099__.RAST.CDS.1644

14. formimidoylglutamase, EC 3.5.3.8
   N-Formimidoyl-L-glutamate + H2O + H+ → Formamide + L-glutamate  (cytoplasm)
   Genes: Klebsiella_oxytoca_CAV1099__.RAST.CDS.1643

15. Imidazole Acetaldeyde Dehydrogenase, EC 1.2.1.3
   H2O + imidazole-4-acetaldehyde + NAD+ → 2 H+ + imidazol-4-ylacetate + NADH  (cytoplasm)
   Genes: Klebsiella_oxytoca_CAV1099__.RAST.CDS.4894 or Klebsiella_oxytoca_CAV1099__.RAST.CDS.4441

Genes: Klebsiella_oxytoca_CAV1099__.RAST.CDS.5616, Klebsiella_oxytoca_CAV1099__.RAST.CDS.1643, Klebsiella_oxytoca_CAV1099__.RAST.CDS.1640, Klebsiella_oxytoca_CAV1099__.RAST.CDS.5615, Klebsiella_oxytoca_CAV1099__.RAST.CDS.5613, Klebsiella_oxytoca_CAV1099__.RAST.CDS.5614, Klebsiella_oxytoca_CAV1099__.RAST.CDS.5610, Klebsiella_oxytoca_CAV1099__.RAST.CDS.5612, Klebsiella_oxytoca_CAV1099__.RAST.CDS.4894, Klebsiella_oxytoca_CAV1099__.RAST.CDS.4441, Klebsiella_oxytoca_CAV1099__.RAST.CDS.1644, Klebsiella_oxytoca_CAV1099__.RAST.CDS.5609, Klebsiella_oxytoca_CAV1099__.RAST.CDS.5611, Klebsiella_oxytoca_CAV1099__.RAST.CDS.1641

Subsystem: Histidine metabolism